Regulon: WALNUT_00016567 targets
Species: Juglans regia
Database: PlantRegMap
Method: promoter scan with the factor's binding motif, no further support

Genes with the motif in their promoter (83):
WALNUT_00000785, WALNUT_00001819, WALNUT_00012651, WALNUT_00003242, WALNUT_00030087, WALNUT_00001120, WALNUT_00025682, WALNUT_00022063, WALNUT_00010278, WALNUT_00001345, WALNUT_00027997, WALNUT_00006401, WALNUT_00000213, WALNUT_00015241, WALNUT_00024618, WALNUT_00003758, WALNUT_00025964, WALNUT_00001118, WALNUT_00002999, WALNUT_00029137, WALNUT_00017069, WALNUT_00016894, WALNUT_00001107, WALNUT_00008726, WALNUT_00025039,
WALNUT_00019040, WALNUT_00004481, WALNUT_00005415, WALNUT_00006533, WALNUT_00020022, WALNUT_00008280, WALNUT_00018500, WALNUT_00028959, WALNUT_00011467, WALNUT_00005620, WALNUT_00020757, WALNUT_00014160, WALNUT_00011261, WALNUT_00020477, WALNUT_00025196, WALNUT_00022319, WALNUT_00031699, WALNUT_00000581, WALNUT_00019644, WALNUT_00011077, WALNUT_00030972, WALNUT_00001056, WALNUT_00030223, WALNUT_00011651, WALNUT_00008051,
WALNUT_00006670, WALNUT_00031305, WALNUT_00011178, WALNUT_00012018, WALNUT_00012748, WALNUT_00016540, WALNUT_00012233, WALNUT_00018472, WALNUT_00026372, WALNUT_00028068, WALNUT_00021128, WALNUT_00014857, WALNUT_00032010, WALNUT_00009381, WALNUT_00027385, WALNUT_00004690, WALNUT_00021199, WALNUT_00022442, WALNUT_00026565, WALNUT_00002245, WALNUT_00008335, WALNUT_00020564, WALNUT_00010650, WALNUT_00025900, WALNUT_00026507,
WALNUT_00018027, WALNUT_00015075, WALNUT_00018267, WALNUT_00016775, WALNUT_00006824, WALNUT_00005308, WALNUT_00004802, WALNUT_00022479
